A KEGG organism pathway
Organism: Clostridium cf. saccharolyticum K10 (Prokaryotes > Bacteria > Clostridia > Lacrimispora)
Derived from the reference map by orthology, which does not show that the pathway is active here.

[Reaction sequence 1]
Step 1: L-Serine => O-Acetyl-L-serine. L-Serine + Acetyl-CoA <=> O-Acetyl-L-serine + CoA (R00586, EC 2.3.1.30). Catalysed by serine O-acetyltransferase: CLS_10780.
Step 2: O-Acetyl-L-serine + Hydrogen sulfide => L-Cysteine. O-Acetyl-L-serine + Hydrogen sulfide <=> L-Cysteine + Acetate (R00897, EC 2.5.1.47). Catalysed by cysteine synthase: CLS_00360.

[Further reactions]
* Sulfite <=> Hydrogen sulfide. Hydrogen sulfide + 6 Oxidized ferredoxin + 3 H2O <=> Sulfite + 6 Reduced ferredoxin + 6 H+ (R00859, EC 1.8.7.1). Catalysed by sulfite reductase (ferredoxin): CLS_16400.
* 3'-Phosphoadenylyl sulfate => Adenylyl sulfate. 3'-Phosphoadenylyl sulfate + H2O <=> Adenylyl sulfate + Orthophosphate (R00508, EC 3.1.3.7). Catalysed by bifunctional oligoribonuclease and PAP phosphatase NrnA: CLS_08690.
* L-Homoserine => O-Succinyl-L-homoserine. Succinyl-CoA + L-Homoserine <=> CoA + O-Succinyl-L-homoserine (R01777, EC 2.3.1.46). Catalysed by homoserine O-succinyltransferase/O-acetyltransferase: CLS_03460.

This pathway is Sulfur metabolism - Clostridium cf. saccharolyticum K10.
KEGG pathway cso00920
Class: Metabolism > Energy metabolism

[Modules complete in this genome]
* Cysteine biosynthesis, serine => cysteine (M00021)
